# Citrate cycle (TCA cycle) - Allocoprobacillus halotolerans
KEGG pathway ahq00020
Organism: Allocoprobacillus halotolerans (Prokaryotes > Bacteria > other Bacillota > Allocoprobacillus)
The steps and any description are KEGG's general ones. This genome's genes are matched to them by orthology.
Class: Metabolism > Carbohydrate metabolism

Citrate cycle, first carbon oxidation, oxaloacetate => 2-oxoglutarate (module M00010, partly present):
1) Oxaloacetate + Acetyl-CoA <=> Citrate. Reaction R00351. No gene is listed for this step.
2) Citrate <=> Isocitrate. Citrate <=> cis-Aconitate + H2O (R01325, EC 4.2.1.3). Catalysed by aconitate hydratase: NMU03_02815. Then: Isocitrate <=> cis-Aconitate + H2O (R01900, EC 4.2.1.3). Catalysed by aconitate hydratase: NMU03_02815. Alternatively: Citrate <=> Isocitrate (R01324, EC 4.2.1.3). Catalysed by aconitate hydratase: NMU03_02815.
3) Isocitrate <=> 2-Oxoglutarate. Isocitrate + NAD+ <=> 2-Oxoglutarate + CO2 + NADH + H+ (R00709, EC 1.1.1.41). Catalysed by isocitrate dehydrogenase (NAD+): NMU03_02810.

Further reactions:
Fumarate <=> (S)-Malate. (S)-Malate <=> Fumarate + H2O (R01082, EC 4.2.1.2). Catalysed by fumarate hydratase subunit beta: NMU03_12305.
Pyruvate <=> Acetyl-CoA. 2 Reduced ferredoxin + Acetyl-CoA + CO2 + 2 H+ <=> 2 Oxidized ferredoxin + Pyruvate + CoA (R01196, EC 1.2.7.1). Catalysed by pyruvate-ferredoxin/flavodoxin oxidoreductase: nifJ (NMU03_15305).
Oxaloacetate => Phosphoenolpyruvate. ATP + Oxaloacetate <=> ADP + Phosphoenolpyruvate + CO2 (R00341, EC 4.1.1.49). Catalysed by phosphoenolpyruvate carboxykinase (ATP): NMU03_09010.

Modules complete in this genome:
Pyruvate oxidation, pyruvate => acetyl-CoA (M00307)
